Phenylalanine metabolism - Opitutaceae bacterium TAV5
KEGG pathway obt00360
Organism: Opitutaceae bacterium TAV5 (Prokaryotes > Bacteria > Verrucomicrobiota > unclassified Opitutaceae)
Genes are placed on KEGG's reference pathway by orthology. The organism may not use every step.
Class: Metabolism > Amino acid metabolism

Reactions
* Phenylpyruvate <=> L-Phenylalanine. L-Phenylalanine + 2-Oxoglutarate <=> Phenylpyruvate + L-Glutamate (R00694, EC 2.6.1.1, 2.6.1.9). Catalysed by aspartate aminotransferase: OPIT5_30745; histidinol-phosphate aminotransferase: OPIT5_19825, OPIT5_28685.
* 2-Phenylacetamide => Phenylacetic acid. 2-Phenylacetamide + H2O <=> Phenylacetic acid + Ammonia (R02540, EC 3.5.1.4). Catalysed by amidase: OPIT5_09055, OPIT5_09060, OPIT5_09065, OPIT5_09070.
